# External stimuli response > light > red/far red light > phytochrome photoreceptor (PHY)

Organism: Tarenaya hassleriana
Source: MapMan bin assignment (PLAZA 5.0)

Genes assigned to this bin (6):
THA.LOC104806113, THA.LOC104815362, THA.LOC104816836, THA.LOC104820305, THA.LOC104820387, THA.LOC109117193

Identifier: 26.1.1.1
Parent bin: External stimuli response > light > red/far red light
